# Riboflavin metabolism - Sedimenticola thiotaurini
KEGG pathway seds00740
Organism: Sedimenticola thiotaurini (Prokaryotes > Bacteria > other Gammaproteobacteria > Sedimenticola)
Genes are placed on KEGG's reference pathway by orthology. The organism may not use every step.
Class: Metabolism > Metabolism of cofactors and vitamins

Riboflavin biosynthesis, plants and bacteria, GTP => riboflavin/FMN/FAD (module M00125, partly present):
1. GTP => 2,5-Diamino-6-(5-phospho-D-ribosylamino)pyrimidin-4(3H)-one. GTP + 4 H2O <=> Formate + 2,5-Diamino-6-(5-phospho-D-ribosylamino)pyrimidin-4(3H)-one + 2 Orthophosphate (R00425, EC 3.5.4.25). Catalysed by 3,4-dihydroxy 2-butanone 4-phosphate synthase / GTP cyclohydrolase II: AAY24_16890.
2. 2,5-Diamino-6-(5-phospho-D-ribosylamino)pyrimidin-4(3H)-one => 5-Amino-6-(5'-phosphoribosylamino)uracil. 2,5-Diamino-6-(5-phospho-D-ribosylamino)pyrimidin-4(3H)-one + H2O <=> 5-Amino-6-(5'-phosphoribosylamino)uracil + Ammonia (R03459, EC 3.5.4.26). Catalysed by diaminohydroxyphosphoribosylaminopyrimidine deaminase / 5-amino-6-(5-phosphoribosylamino)uracil reductase: AAY24_16880.
3. 5-Amino-6-(5'-phosphoribosylamino)uracil => 5-Amino-6-(5'-phospho-D-ribitylamino)uracil. 5-Amino-6-(5'-phospho-D-ribitylamino)uracil + NADP+ <=> 5-Amino-6-(5'-phosphoribosylamino)uracil + NADPH + H+ (R03458, EC 1.1.1.193). Catalysed by diaminohydroxyphosphoribosylaminopyrimidine deaminase / 5-amino-6-(5-phosphoribosylamino)uracil reductase: AAY24_16880.
4. 5-Amino-6-(5'-phospho-D-ribitylamino)uracil => 5-Amino-6-(1-D-ribitylamino)uracil. Reaction R07280. No gene is listed for this step.
5. New starting compound: D-Ribulose 5-phosphate => L-3,4-Dihydroxybutan-2-one 4-phosphate. D-Ribulose 5-phosphate <=> L-3,4-Dihydroxybutan-2-one 4-phosphate + Formate (R07281, EC 4.1.99.12). Catalysed by 3,4-dihydroxy 2-butanone 4-phosphate synthase: ribB (AAY24_06345); 3,4-dihydroxy 2-butanone 4-phosphate synthase / GTP cyclohydrolase II: AAY24_16890.
6. 5-Amino-6-(1-D-ribitylamino)uracil + L-3,4-Dihydroxybutan-2-one 4-phosphate => 6,7-Dimethyl-8-(D-ribityl)lumazine. 5-Amino-6-(1-D-ribitylamino)uracil + L-3,4-Dihydroxybutan-2-one 4-phosphate <=> 6,7-Dimethyl-8-(D-ribityl)lumazine + 2 H2O + Orthophosphate (R04457, EC 2.5.1.78). Catalysed by 6,7-dimethyl-8-ribityllumazine synthase: ribH (AAY24_16895).
7. 6,7-Dimethyl-8-(D-ribityl)lumazine => Riboflavin. 2 6,7-Dimethyl-8-(D-ribityl)lumazine <=> Riboflavin + 5-Amino-6-(1-D-ribitylamino)uracil (R00066, EC 2.5.1.9). Catalysed by riboflavin synthase: AAY24_00075, AAY24_16885.
8. Riboflavin => FMN. ATP + Riboflavin <=> ADP + FMN (R00549, EC 2.7.1.26). Catalysed by riboflavin kinase / FMN adenylyltransferase: AAY24_14845.
9. FMN => FAD. ATP + FMN <=> Diphosphate + FAD (R00161, EC 2.7.7.2). Catalysed by riboflavin kinase / FMN adenylyltransferase: AAY24_14845.

Further reactions:
Reduced FMN => Dimethylbenzimidazole. Reduced FMN + Oxygen <=> Dimethylbenzimidazole + D-Erythrose 4-phosphate + H2O (R09083, EC 1.13.11.79). Catalysed by 5,6-dimethylbenzimidazole synthase: AAY24_03460.
Dimethylallyl phosphate + Reduced FMN => Prenylated FMNH2. Dimethylallyl phosphate + Reduced FMN <=> Prenylated FMNH2 + Orthophosphate (R11225, EC 2.5.1.129). Catalysed by flavin prenyltransferase: AAY24_11050.
Dimethylallyl diphosphate => Dimethylallyl phosphate. Dimethylallyl diphosphate + H2O <=> Dimethylallyl phosphate + Orthophosphate (R12896, EC 3.6.1.-). Catalysed by ADP-ribose diphosphatase: AAY24_17610.
